RNA processing > organelle machinery > ribonuclease activities > exoribonuclease (RNase R)
Schrenkiella parvula, MapMan bin assignment (PLAZA 5.0)

Identifier: 16.11.1.2
Parent bin: RNA processing > organelle machinery > ribonuclease activities

Genes assigned to this bin (1):
- Sp6g40200
